Path2Models BMID000000140588: Fatty acid elongation
Organism: Frankia sp. (strain EAN1pec)
26 reactions and 75 genes.
The model assigns no subsystems; reactions are grouped by the KEGG pathway of their KEGG reaction, so a group may be only a fragment of its pathway. Arrows are two-way because the pipeline did not curate directions.

1. butanoyl-CoA:acetyl-CoA C-butanoyltransferase (MNXR343_i), EC 2.3.1.155, 2.3.1.16, 2.3.1.9
   CoA + 3-oxohexanoyl-CoA <=> acetyl-CoA(4-) + butanoyl-CoA  (intracellular)
   Genes: Franean1_1044 or Franean1_2711 or Franean1_2726 or Franean1_2943 or Franean1_4037 or Franean1_4577 or Franean1_1960 or Franean1_3017 or Franean1_3657 or Franean1_4557 or Franean1_5179 or Franean1_6477 or Franean1_7193

2. Hexanoyl-CoA:acetyl-CoA C-acyltransferase (MNXR344_i), EC 2.3.1.155, 2.3.1.16, 2.3.1.9
   CoA + 3-oxooctanoyl-CoA <=> acetyl-CoA(4-) + hexanoyl-CoA  (intracellular)
   Genes: Franean1_1960 or Franean1_3017 or Franean1_3657 or Franean1_4557 or Franean1_5179 or Franean1_6477 or Franean1_7193

3. Octanoyl-CoA:acetyl-CoA C-acyltransferase (MNXR345_i), EC 2.3.1.155, 2.3.1.16, 2.3.1.9
   CoA + 3-oxodecanoyl-CoA <=> acetyl-CoA(4-) + octanoyl-CoA(4-)  (intracellular)
   Genes: Franean1_1960 or Franean1_3017 or Franean1_3657 or Franean1_4557 or Franean1_5179 or Franean1_6477 or Franean1_7193

4. Decanoyl-CoA:acetyl-CoA C-acyltransferase (MNXR346_i), EC 2.3.1.155, 2.3.1.16, 2.3.1.9
   CoA + 3-oxolauroyl-CoA <=> acetyl-CoA(4-) + decanoyl-CoA  (intracellular)
   Genes: Franean1_1960 or Franean1_3017 or Franean1_3657 or Franean1_4557 or Franean1_5179 or Franean1_6477 or Franean1_7193

5. Lauroyl-CoA:acetyl-CoA C-acyltransferase (MNXR347_i), EC 2.3.1.155, 2.3.1.16, 2.3.1.9
   CoA + 3-oxotetradecanoyl-CoA <=> acetyl-CoA(4-) + lauroyl-CoA(4-)  (intracellular)
   Genes: Franean1_1960 or Franean1_3017 or Franean1_3657 or Franean1_4557 or Franean1_5179 or Franean1_6477 or Franean1_7193

6. myristoyl-CoA:acetylCoA C-myristoyltransferase (MNXR348_i), EC 2.3.1.155, 2.3.1.16, 2.3.1.9
   CoA + 3-oxopalmitoyl-CoA(4-) <=> acetyl-CoA(4-) + myristoyl-CoA(4-)  (intracellular)
   Genes: Franean1_1960 or Franean1_3017 or Franean1_3657 or Franean1_4557 or Franean1_5179 or Franean1_6477 or Franean1_7193

7. trans-Tetradec-2-enoyl-CoA reductase (MNXR15513_i), EC 1.3.1.38, 1.3.1.8
   H(+) + NADPH + trans-tetradec-2-enoyl-CoA <=> myristoyl-CoA(4-) + NADP(+)  (intracellular)
   Genes: Franean1_0098 or Franean1_1886 or Franean1_3004 or Franean1_3591 or Franean1_4561 or Franean1_6921

8. hexadecanoyl-CoA:NADP+ trans-2-oxidoreductase (MNXR14765_i), EC 1.3.1.38, 1.3.1.8
   H(+) + (E)-hexadec-2-enoyl-CoA + NADPH <=> NADP(+) + palmitoyl-CoA  (intracellular)
   Genes: Franean1_0098 or Franean1_1886 or Franean1_3004 or Franean1_3591 or Franean1_4561 or Franean1_6921

9. trans-Dodec-2-enoyl-CoA reductase (MNXR15466_i), EC 1.3.1.38, 1.3.1.8
   H(+) + NADPH + trans-dodec-2-enoyl-CoA(4-) <=> lauroyl-CoA(4-) + NADP(+)  (intracellular)
   Genes: Franean1_0098 or Franean1_1886 or Franean1_3004 or Franean1_3591 or Franean1_4561 or Franean1_6921

10. trans-Dec-2-enoyl-CoA reductase (MNXR15771_i), EC 1.3.1.38, 1.3.1.8
   H(+) + trans-dec-2-enoyl-CoA + NADPH <=> decanoyl-CoA + NADP(+)  (intracellular)
   Genes: Franean1_0098 or Franean1_1886 or Franean1_3004 or Franean1_3591 or Franean1_4561 or Franean1_6921

11. trans-Oct-2-enoyl-CoA reductase (MNXR11079_i), EC 1.3.1.38, 1.3.1.8
   H(+) + NADPH + trans-oct-2-enoyl-CoA <=> octanoyl-CoA(4-) + NADP(+)  (intracellular)
   Genes: Franean1_0098 or Franean1_1886 or Franean1_3004 or Franean1_3591 or Franean1_4561 or Franean1_6921

12. trans-Hex-2-enoyl-CoA reductase (MNXR11078_i), EC 1.3.1.38, 1.3.1.8
   H(+) + NADPH + trans-hex-2-enoyl-CoA <=> NADP(+) + hexanoyl-CoA  (intracellular)
   Genes: Franean1_0098 or Franean1_1886 or Franean1_3004 or Franean1_3591 or Franean1_4561 or Franean1_6921

13. acyl-CoA:NADP+ 2-oxidoreductase (MNXR47439_i), EC 1.3.1.37, 1.3.1.38, 1.3.1.8, 1.3.1.93
   H(+) + trans-2,3-didehydroacyl-CoA + NADPH <=> acyl-CoA + NADP(+)  (intracellular)
   Genes: MetaCyc_GHPI_1055_MONOMER or MetaCyc_GHPI_3034_MONOMER or MetaCyc_GHPI_4068_MONOMER

14. Palmitoyl-CoA hydrolase (MNXR1988_i), EC 3.1.2.2, 3.1.2.22
   H2O + palmitoyl-CoA <=> H(+) + palmitate + CoA  (intracellular)
   Genes: Franean1_1512 or Franean1_1820 or Franean1_3960 or Franean1_4754 or MetaCyc_GHPI_1528_MONOMER

15. (S)-hydroxyhexanoyl-CoA:NAD+ oxidoreductase (MNXR2901_i), EC 1.1.1.211, 1.1.1.35
   H(+) + NADH(2-) + 3-oxohexanoyl-CoA <=> (S)-3-hydroxyhexanoyl-CoA + NAD(+)  (intracellular)
   Genes: Franean1_2944

16. (S)-Hydroxyhexanoyl-CoA hydro-lyase (MNXR1866_i), EC 4.2.1.-, 4.2.1.17, 4.2.1.74
   H2O + trans-hex-2-enoyl-CoA <=> (S)-3-hydroxyhexanoyl-CoA  (intracellular)
   Genes: Franean1_0345 or Franean1_2008 or Franean1_2500 or Franean1_2705 or Franean1_2924 or Franean1_2944 or Franean1_3139 or Franean1_4186 or Franean1_4567

17. (S)-hydroxyoctanoyl-CoA:NAD+ oxidoreductase (MNXR2902_i), EC 1.1.1.211, 1.1.1.35
   H(+) + NADH(2-) + 3-oxooctanoyl-CoA <=> (S)-3-hydroxyoctanoyl-CoA + NAD(+)  (intracellular)
   Genes: Franean1_2944

18. (S)-Hydroxyoctanoyl-CoA hydro-lyase (MNXR1867_i), EC 4.2.1.17, 4.2.1.74
   H2O + trans-oct-2-enoyl-CoA <=> (S)-3-hydroxyoctanoyl-CoA  (intracellular)
   Genes: Franean1_0345 or Franean1_2008 or Franean1_2500 or Franean1_2705 or Franean1_2924 or Franean1_2944 or Franean1_3139 or Franean1_4186 or Franean1_4567

19. (S)-hydroxydecanoyl-CoA:NAD+ oxidoreductase (MNXR2903_i), EC 1.1.1.211, 1.1.1.35
   H(+) + NADH(2-) + 3-oxodecanoyl-CoA <=> (S)-3-hydroxydecanoyl-CoA + NAD(+)  (intracellular)
   Genes: Franean1_2944

20. (S)-Hydroxydecanoyl-CoA hydro-lyase (MNXR1868_i), EC 4.2.1.17, 4.2.1.74
   H2O + trans-dec-2-enoyl-CoA <=> (S)-3-hydroxydecanoyl-CoA  (intracellular)
   Genes: Franean1_0345 or Franean1_2008 or Franean1_2500 or Franean1_2705 or Franean1_2924 or Franean1_2944 or Franean1_3139 or Franean1_4186 or Franean1_4567 or MetaCyc_GHPI_98_MONOMER or MetaCyc_GHPI_352_MONOMER or MetaCyc_GHPI_648_MONOMER or MetaCyc_GHPI_1085_MONOMER or MetaCyc_GHPI_1637_MONOMER or MetaCyc_GHPI_2024_MONOMER or MetaCyc_GHPI_2028_MONOMER or MetaCyc_GHPI_2229_MONOMER or MetaCyc_GHPI_2432_MONOMER or MetaCyc_GHPI_2473_MONOMER or MetaCyc_GHPI_2521_MONOMER or MetaCyc_GHPI_2712_MONOMER or MetaCyc_GHPI_2714_MONOMER or MetaCyc_GHPI_2726_MONOMER or MetaCyc_GHPI_2730_MONOMER or MetaCyc_GHPI_2745_MONOMER or MetaCyc_GHPI_2939_MONOMER or MetaCyc_GHPI_2944_MONOMER or MetaCyc_GHPI_3153_MONOMER or MetaCyc_GHPI_3157_MONOMER or MetaCyc_GHPI_3251_MONOMER or MetaCyc_GHPI_3602_MONOMER or MetaCyc_GHPI_4050_MONOMER or MetaCyc_GHPI_4203_MONOMER or MetaCyc_GHPI_4314_MONOMER or MetaCyc_GHPI_4331_MONOMER or MetaCyc_GHPI_4477_MONOMER or MetaCyc_GHPI_4505_MONOMER or MetaCyc_GHPI_4552_MONOMER or MetaCyc_GHPI_4582_MONOMER or MetaCyc_GHPI_4583_MONOMER or MetaCyc_GHPI_4585_MONOMER or MetaCyc_GHPI_4589_MONOMER or MetaCyc_GHPI_4613_MONOMER or MetaCyc_GHPI_4796_MONOMER or MetaCyc_GHPI_4979_MONOMER or MetaCyc_GHPI_6291_MONOMER or MetaCyc_GHPI_6948_MONOMER or MetaCyc_GHPI_6958_MONOMER

21. (S)-3-hydroxydodecanoyl-CoA:NAD+ oxidoreductase (MNXR2904_i), EC 1.1.1.211, 1.1.1.35
   H(+) + NADH(2-) + 3-oxolauroyl-CoA <=> (S)-3-hydroxylauroyl-CoA + NAD(+)  (intracellular)
   Genes: Franean1_2944

22. (S)-3-Hydroxydodecanoyl-CoA hydro-lyase (MNXR1869_i), EC 4.2.1.17, 4.2.1.74
   H2O + trans-dodec-2-enoyl-CoA(4-) <=> (S)-3-hydroxylauroyl-CoA  (intracellular)
   Genes: Franean1_0345 or Franean1_2008 or Franean1_2500 or Franean1_2705 or Franean1_2924 or Franean1_2944 or Franean1_3139 or Franean1_4186 or Franean1_4567

23. (S)-3-Hydroxytetradecanoyl-CoA:NAD+ oxidoreductase (MNXR2905_i), EC 1.1.1.211, 1.1.1.35
   H(+) + NADH(2-) + 3-oxotetradecanoyl-CoA <=> (S)-3-hydroxytetradecanoyl-CoA + NAD(+)  (intracellular)
   Genes: Franean1_2944

24. (S)-3-Hydroxytetradecanoyl-CoA hydro-lyase (MNXR1870_i), EC 4.2.1.17, 4.2.1.74
   H2O + trans-tetradec-2-enoyl-CoA <=> (S)-3-hydroxytetradecanoyl-CoA  (intracellular)
   Genes: Franean1_0345 or Franean1_2008 or Franean1_2500 or Franean1_2705 or Franean1_2924 or Franean1_2944 or Franean1_3139 or Franean1_4186 or Franean1_4567

25. (S)-3-Hydroxyhexadecanoyl-CoA:NAD+ oxidoreductase (MNXR2906_i), EC 1.1.1.211, 1.1.1.35
   H(+) + NADH(2-) + 3-oxopalmitoyl-CoA(4-) <=> NAD(+) + (S)-3-hydroxypalmitoyl-CoA  (intracellular)
   Genes: Franean1_2944

26. (S)-3-Hydroxyhexadecanoyl-CoA hydro-lyase (MNXR1871_i), EC 4.2.1.17, 4.2.1.74
   H2O + (E)-hexadec-2-enoyl-CoA <=> (S)-3-hydroxypalmitoyl-CoA  (intracellular)
   Genes: Franean1_0345 or Franean1_2008 or Franean1_2500 or Franean1_2705 or Franean1_2924 or Franean1_2944 or Franean1_3139 or Franean1_4186 or Franean1_4567

Genes: Franean1_1044, Franean1_2711, Franean1_2726, Franean1_2943, Franean1_4037, Franean1_4577, Franean1_1960, Franean1_3017, Franean1_3657, Franean1_4557, Franean1_5179, Franean1_6477, Franean1_7193, Franean1_2944, Franean1_0345, Franean1_2008, Franean1_2500, Franean1_2705, Franean1_2924, Franean1_3139, Franean1_4186, Franean1_4567, MetaCyc_GHPI_98_MONOMER, MetaCyc_GHPI_352_MONOMER, MetaCyc_GHPI_648_MONOMER, MetaCyc_GHPI_1085_MONOMER, MetaCyc_GHPI_1637_MONOMER, MetaCyc_GHPI_2024_MONOMER, MetaCyc_GHPI_2028_MONOMER, MetaCyc_GHPI_2229_MONOMER, MetaCyc_GHPI_2432_MONOMER, MetaCyc_GHPI_2473_MONOMER, MetaCyc_GHPI_2521_MONOMER, MetaCyc_GHPI_2712_MONOMER, MetaCyc_GHPI_2714_MONOMER, MetaCyc_GHPI_2726_MONOMER, MetaCyc_GHPI_2730_MONOMER, MetaCyc_GHPI_2745_MONOMER, MetaCyc_GHPI_2939_MONOMER, MetaCyc_GHPI_2944_MONOMER, MetaCyc_GHPI_3153_MONOMER, MetaCyc_GHPI_3157_MONOMER, MetaCyc_GHPI_3251_MONOMER, MetaCyc_GHPI_3602_MONOMER, MetaCyc_GHPI_4050_MONOMER, MetaCyc_GHPI_4203_MONOMER, MetaCyc_GHPI_4314_MONOMER, MetaCyc_GHPI_4331_MONOMER, MetaCyc_GHPI_4477_MONOMER, MetaCyc_GHPI_4505_MONOMER, MetaCyc_GHPI_4552_MONOMER, MetaCyc_GHPI_4582_MONOMER, MetaCyc_GHPI_4583_MONOMER, MetaCyc_GHPI_4585_MONOMER, MetaCyc_GHPI_4589_MONOMER, MetaCyc_GHPI_4613_MONOMER, MetaCyc_GHPI_4796_MONOMER, MetaCyc_GHPI_4979_MONOMER, MetaCyc_GHPI_6291_MONOMER, MetaCyc_GHPI_6948_MONOMER, MetaCyc_GHPI_6958_MONOMER, Franean1_1512, Franean1_1820, Franean1_3960, Franean1_4754, MetaCyc_GHPI_1528_MONOMER, Franean1_0098, Franean1_1886, Franean1_3004, Franean1_3591, Franean1_4561, Franean1_6921, MetaCyc_GHPI_1055_MONOMER, MetaCyc_GHPI_3034_MONOMER, MetaCyc_GHPI_4068_MONOMER